One subsystem of Gut microbiome atlas model msp_1036, a genome-scale metabolic model of unclassified Dialister (metagenomic species pangenome msp_1036): 6 reactions.
The model file names no subsystems; reactions are grouped by the subsystem or pathway that their identifiers have in BiGG, VMH, KEGG or MetaCyc, so a group may be only a fragment of its pathway.

- NAD + L-Malate <-> NADH + Oxaloacetate + H+ in the cytosol. (S)-malate:NAD+ oxidoreductase (EC 1.1.1.37), no gene assigned.
- ATP + Pyruvate + H2CO3 <-> ADP + Phosphate + Oxaloacetate + H+ in the cytosol. Pyruvate:carbon-dioxide ligase (ADP-forming) (EC 6.4.1.1), no gene assigned.
- ATP + CoA + Succinate <-> ADP + Phosphate + Succinyl-CoA in the cytosol. Succinate:CoA ligase (ADP-forming) (EC 6.2.1.4, 6.2.1.5), no gene assigned.
- L-Malate <-> H2O + Fumarate in the cytosol. (S)-Malate hydro-lyase (EC 4.2.1.2), no gene assigned.
- Succinate + Q <-> Fumarate + QH2 in the cytosol. Succinate:ubiquinone oxidoreductase (EC 1.3.5.1), no gene assigned.
- CoA + 2-Oxoglutarate + 2 Oxidizedferredoxin -> CO2 + 2 H+ + Succinyl-CoA + 2 Reducedferredoxin in the cytosol. 2-oxoglutarate:ferredoxin oxidoreductase (decarboxylating) (EC 1.2.7.3), no gene assigned.

Subsystem: Citrate cycle (TCA cycle)